Pathway: Porphyrin metabolism - Psilocybe cubensis (magic mushroom)
KEGG pathway pcub00860
Organism: Psilocybe cubensis (magic mushroom) (Eukaryotes > Fungi > Basidiomycetes > Agaricomycetes)
Projected from a reference pathway through KEGG orthologs, so not all of it need apply to this organism.
Only part of this genome's gene assignments is listed here.
Class: Metabolism > Metabolism of cofactors and vitamins

[Heme biosynthesis, animals and fungi, glycine => heme (module M00868, partly present)]
Step 1: Glycine => 5-Aminolevulinate. Succinyl-CoA + Glycine <=> 5-Aminolevulinate + CoA + CO2 (R00830, EC 2.3.1.37). Catalysed by 5-aminolevulinate synthase: JR316_0004695.
Step 2: 5-Aminolevulinate => Porphobilinogen. Reaction R00036.
Step 3: Porphobilinogen => Hydroxymethylbilane. 4 Porphobilinogen + H2O <=> Hydroxymethylbilane + 4 Ammonia (R00084, EC 2.5.1.61). Catalysed by hydroxymethylbilane synthase: JR316_0000770.
Step 4: Hydroxymethylbilane => Uroporphyrinogen III. Reaction R03165.
Step 5: Uroporphyrinogen III => Coproporphyrinogen III. Uroporphyrinogen III <=> Coproporphyrinogen III + 4 CO2 (R03197, EC 4.1.1.37). Catalysed by uroporphyrinogen decarboxylase: JR316_0004579.
Step 6: Coproporphyrinogen III => Protoporphyrinogen IX. Coproporphyrinogen III + Oxygen <=> Protoporphyrinogen IX + 2 CO2 + 2 H2O (R03220, EC 1.3.3.3). Catalysed by coproporphyrinogen III oxidase: JR316_0008407.
Step 7: Protoporphyrinogen IX => Protoporphyrin. Reaction R03222.
Step 8: Protoporphyrin => Heme. Protoporphyrin + Fe2+ <=> Heme + 2 H+ (R00310, EC 4.98.1.1). Catalysed by protoporphyrin/coproporphyrin ferrochelatase: JR316_0002302.

[Further reactions]
  Uroporphyrinogen III => Precorrin 2. 2 S-Adenosyl-L-methionine + Uroporphyrinogen III <=> 2 S-Adenosyl-L-homocysteine + Precorrin 2 (R03194, EC 2.1.1.107). Catalysed by uroporphyrin-III C-methyltransferase: JR316_0000168.
  Precorrin 2 => Sirohydrochlorin. Precorrin 2 + NAD+ <=> Sirohydrochlorin + NADH + H+ (R03947, EC 1.3.1.76). Catalysed by precorrin-2 dehydrogenase / sirohydrochlorin ferrochelatase: JR316_0003592.
  Coproporphyrin III => Fe-coproporphyrin III. Fe-coproporphyrin III + 2 H+ <=> Coproporphyrin III + Fe2+ (R11329, EC 4.99.1.9). Catalysed by protoporphyrin/coproporphyrin ferrochelatase: JR316_0002302.
  Sirohydrochlorin => Siroheme. Siroheme + 2 H+ <=> Fe2+ + Sirohydrochlorin (R02864, EC 4.99.1.4). Catalysed by precorrin-2 dehydrogenase / sirohydrochlorin ferrochelatase: JR316_0003592.
  Uroporphyrinogen I => Coproporphyrinogen I. Uroporphyrinogen I <=> Coproporphyrinogen I + 4 CO2 (R04972, EC 4.1.1.37). Catalysed by uroporphyrinogen decarboxylase: JR316_0004579.
  Fe2+ => Fe3+. Oxygen + 4 Fe2+ + 4 H+ <=> 4 Fe3+ + 2 H2O (R00078, EC 1.16.3.1). Catalysed by frataxin: JR316_0001218.
  Heme => Cytochrome c. Cytochrome c <=> Apocytochrome c + Heme (R02480, EC 4.4.1.17). Catalysed by cytochrome c heme-lyase: JR316_0003649, JR316_0008009.
  Heme => Heme O. Heme + H2O + trans,trans-Farnesyl diphosphate <=> Heme O + Diphosphate (R07411, EC 2.5.1.141). Catalysed by heme o synthase: JR316_0007811.
  Heme O => Heme A. Heme O + H2O + 2 Acceptor <=> Heme A + 2 Reduced acceptor (R07412, EC 1.17.99.9). Catalysed by heme a synthase: JR316_0005055.
